Organism: Tubulinosema ratisbonensis. Proteins placed by automatic annotation (unreviewed entries).

Sub-pathway: dUMP from dCTP (dUTP route)
Step 2 of 2: dUTP diphosphatase (EC 3.6.1.23). Genes: TUBRATIS_14580 (A0A437ALN9), TUBRATIS_12410 (A0A437AM86)
  dUTP + H2O = dUMP + diphosphate + H(+) [RHEA:10248]

Pathway: dUMP biosynthesis (pyrimidine metabolism) in Tubulinosema ratisbonensis.
